Acetyl-CoA biosynthesis in Flavobacterium rhamnosiphilum

Class: Metabolic intermediate biosynthesis. Proteins placed by automatic annotation (unreviewed entries).

Sub-pathway: acetyl-CoA from acetate
Step 1 of 2: acetate kinase (EC 2.7.2.1). Genes: ackA (E0I26_10445, A0A4V2Z977)
  acetate + ATP = acetyl phosphate + ADP [RHEA:11352]
Step 2 of 2: phosphate acetyltransferase (EC 2.3.1.8). Genes: E0I26_10430 (A0A4R5F6L4)
  acetyl-CoA + phosphate = acetyl phosphate + CoA [RHEA:19521]
